# Protein modification > glycosylation > N-linked glycosylation > dolichol-phosphate-linked oligosaccharide precursor assembly > beta-1,4-mannosyl-transferase (ALG1)

Organism: Phyllostachys edulis
Source: MapMan bin assignment (PLAZA 5.0)

Genes assigned to this bin (4):
- PH02Gene05502
- PH02Gene19541
- PH02Gene19542
- PH02Gene42408

Identifier: 18.1.1.4.3
Parent bin: Protein modification > glycosylation > N-linked glycosylation > dolichol-phosphate-linked oligosaccharide precursor assembly
